Carbon fixation in photosynthetic organisms in unclassified Lachnospiraceae (metagenomic species pangenome msp_0548)
Subsystem of Gut microbiome atlas model msp_0548, a genome-scale metabolic model of unclassified Lachnospiraceae (metagenomic species pangenome msp_0548). It holds 3 reactions.
The model file names no subsystems; reactions are grouped by the subsystem or pathway that their identifiers have in BiGG, VMH, KEGG or MetaCyc, so a group may be only a fragment of its pathway.

1. D-Fructose-6-phosphate D-erythrose-4-phosphate-lyase, EC 4.1.2.9, 4.1.2.22
   Phosphate + H+ + D-fructose-6-phosphate -> H2O + Acetylphosphate + D-Erythrose4-phosphate  (cytosol)

2. D-Fructose 6-phosphate:D-glyceraldehyde-3-phosphate glycolaldehyde, EC 2.2.1.1
   D-fructose-6-phosphate + Glyceraldehyde3-phosphate <-> D-Xylulose5-phosphate + D-Erythrose4-phosphate  (cytosol)

3. Sedoheptulose 1,7-bisphosphate D-glyceraldehyde-3-phosphate-lyase, EC 4.1.2.13
   Sedoheptulose 1,7-bisphosphate <-> Glycerone-phosphate + D-Erythrose4-phosphate  (cytosol)